Organism: Mus musculus (translated from human by orthology)
Evidence: text mining, prediction, high-throughput screens or automatic expansion of pathway diagrams; not curated as such by hand

Text-mined or predicted regulation:
- Transcription factors without a cited paper, each regulates transcription of [this gene product]: Egr1 [PAZAR, DoRothEA confidence D]

Target: Inpp5e
Identifier: Q9JII1
Protein name: Phosphatidylinositol polyphosphate 5-phosphatase type IV